Organism: Triticum dicoccoides
Source: MapMan bin assignment (PLAZA 5.0)

Genes assigned to this bin (7):
TRIDC7BG042510 LOC119312134 TRIDC5AG061980 LOC119354560 LOC119295076 TRIDC7AG051400 LOC119286675

MapMan bin: Protein modification > phosphorylation > TKL protein kinase superfamily > LRR-VI protein kinase families > protein kinase (LRR-VI-1)
Identifier: 18.4.1.6.1
Parent bin: Protein modification > phosphorylation > TKL protein kinase superfamily > LRR-VI protein kinase families
